Fanconi anemia pathway - Medicago truncatula (barrel medic)
KEGG pathway mtr03460
Organism: Medicago truncatula (barrel medic) (Eukaryotes > Plants > Eudicots > Pea family)
Derived from the reference map by orthology, which does not show that the pathway is active here.
Class: Genetic Information Processing > Replication and repair

Interactions and regulation (reference wiring, genes placed by orthology):
- Key: -> activation, -| inhibition, => induced expression, =| repressed expression, --- binding, -+- dissociation, ..> indirect effect, -/- lost interaction, ... state change.
- 11440718 [ATR] phosphorylates 25485169 [FANCM]
- 25485169 [FANCM] --- 11435055 [APITD1]/25493681 [STRA13]
- 25489500 [TELO2] -> 11440718 [ATR]
- the complex of 11419769 [BLM]/11446659 [BLM] + 25502001 [RMI1] + 25492345 [RMI2] + 11428648 [TOP3]/11437293 [TOP3] --- 25485169 [FANCM]; 112421905 [RFA1] group (112421905 [RFA1], 25486480 [RFA1], 25493890 [RFA1], 11446020 [RFA2], 25481878 [RFA2], 11433064 [RPA3], 25485573 [RPA3], 25485575 [RPA3])
- 25482228 [BRIP1] --- 11435666 [BRCA2]/25480600 [BRCA2]/25495886 [BRCA2]
- 25482228 [BRIP1] -> the complex of 11419396 [MLH1] + 11414900 [PMS2]
- 11435666 [BRCA2]/25480600 [BRCA2]/25495886 [BRCA2] -> 11434081 [RAD51L2]/11446586 [RAD51L2]
- 11435666 [BRCA2]/25480600 [BRCA2]/25495886 [BRCA2] -> 11418607 [RAD51]
- 11446824 [FAN1] -> the complex of 11419396 [MLH1] + 11414900 [PMS2]

Genes:
- 11440718: serine/threonine-protein kinase ATR isoform X1 [K06640; EC 2.7.11.1]
- 25485169: DEAD-box ATP-dependent RNA helicase FANCM isoform X1 [K10896]
- 11435055: protein MHF1 homolog [K11511]
- 25493681: protein MHF2 homolog isoform X2 [K15360]
- 25489500: telomere length regulation protein TEL2 homolog [K11137]
- 11433323: WD repeat-containing protein 48 [K15361]
- 25484665: WD repeat-containing protein 48 [K15361]
- 11435666: protein BREAST CANCER SUSCEPTIBILITY 2 homolog [K08775]
- 25480600: protein BREAST CANCER SUSCEPTIBILITY 2 homolog B-like [K08775]
- 25495886: LOW QUALITY PROTEIN: protein BREAST CANCER SUSCEPTIBILITY 2 homolog A-like [K08775]
- 11434081: DNA repair protein RAD51 homolog 3 [K10870]
- 11446586: DNA repair protein RAD51 homolog 3 [K10870]
- 11418607: DNA repair protein RAD51 homolog [K04482]
- 25482228: Fanconi anemia group J protein homolog isoform X1 [K15362; EC 5.6.2.3]
- 11446824: fanconi-associated nuclease 1 homolog [K15363; EC 3.1.21.-, 3.1.4.1]
- 11419396: DNA mismatch repair protein MLH1 [K08734]
- 11414900: DNA mismatch repair protein PMS1 [K10858]
- 25494478: DNA repair protein REV1 isoform X3 [K03515; EC 2.7.7.-]
- 11431309: DNA polymerase zeta catalytic subunit isoform X2 [K02350; EC 2.7.7.7]
- 25493444: DNA polymerase eta isoform X1 [K03509; EC 2.7.7.7]
- 11437908: DNA polymerase kappa isoform X1 [K03511; EC 2.7.7.7]
- 25502001: recQ-mediated genome instability protein 1 isoform X2 [K10990]
- 25492345: recQ-mediated genome instability protein 2 [K15365]
- 11428648: DNA topoisomerase 3-alpha isoform X1 [K03165; EC 5.6.2.1]
- 11437293: DNA topoisomerase 3-beta isoform X1 [K03165; EC 5.6.2.1]
- 11419769: ATP-dependent DNA helicase Q-like 4A [K10901; EC 5.6.2.4]
- 11446659: ATP-dependent DNA helicase Q-like 3 isoform X1 [K10901; EC 5.6.2.4]
- 112421905: replication protein [K07466]
- 25486480: replication protein [K07466]
- 25493890: replication protein [K07466]
- 11446020: replication protein [K10739]
- 25481878: replication protein [K10739]
- 11433064: replication protein [K10740]
- 25485573: replication protein [K10740]
- 25485575: replication protein [K10740]
- 11417347: crossover junction endonuclease MUS81 [K08991; EC 3.1.22.-]
- 11435572: crossover junction endonuclease EME1B [K10882; EC 3.1.22.-]
- 11442992: DNA repair endonuclease UVH1 [K10848; EC 3.1.-.-]
- 11412075: DNA excision repair protein ERCC-1 [K10849]
- 25479421: structure-specific endonuclease subunit slx1 isoform X1 [K15078; EC 3.6.1.-]
- 25491033: structure-specific endonuclease subunit SLX1 homolog [K15078; EC 3.6.1.-]
